Organism: Syntrophotalea carbinolica DSM 2380. Proteins placed by automatic annotation (unreviewed entries).

Other members. Genes: Pcar_2522 (Q3A1J7)

Pathway: methylamine degradation (one-carbon metabolism) in Syntrophotalea carbinolica DSM 2380.
